# Cell wall organisation > sporopollenin > biosynthesis > transcriptional key regulator (MS188)

Organism: Populus trichocarpa
Source: MapMan bin assignment (PLAZA 5.0)

Genes assigned to this bin (2):
- LOC18103558 (transcription factor MYB80)
- LOC7457663 (transcription factor MYB80)

Identifier: 21.8.1.2
Parent bin: Cell wall organisation > sporopollenin > biosynthesis
